Phosphatidylethanolamine biosynthesis in Geomonas silvestris

Class: Phospholipid metabolism. Proteins placed by automatic annotation (unreviewed entries).

Sub-pathway: phosphatidylethanolamine from CDP-diacylglycerol
Step 2 of 2: phosphatidylserine decarboxylase (EC 4.1.1.65). Genes: psd (GMST_34370, A0A6V8MMC1)
  a 1,2-diacyl-sn-glycero-3-phospho-L-serine + H(+) = a 1,2-diacyl-sn-glycero-3-phosphoethanolamine + CO2 [RHEA:20828]
